Membrane Lipid Metabolism in Coprobacter secundus 177
Subsystem of EMBL GEMs Coprobacter secundus 177, a genome-scale metabolic model of Coprobacter secundus 177. It holds 17 reactions and 9 genes.
The model file names no subsystems; reactions are grouped by the subsystem or pathway that their identifiers have in BiGG, VMH, KEGG or MetaCyc, so a group may be only a fragment of its pathway.

1. Acetyl-CoA carboxylase, EC 6.4.1.2
   Acetyl-CoA + ATP + Bicarbonate → ADP + H+ + Malonyl-CoA + Phosphate  (cytosol)
   Genes: WP_021931394.1 and WP_044230767.1

2. Malonyl-CoA-ACP transacylase, EC 2.3.1.86
   Acyl carrier protein + Malonyl-CoA ⇌ CoA + Malonyl-[acyl-carrier protein]  (cytosol)
   Genes: WP_044225650.1 or (WP_021930901.1 and WP_044225650.1)

3. Beta-ketoacyl-ACP synthase, EC 2.3.1.86
   Acetyl-ACP + H+ + Malonyl-[acyl-carrier protein] → Acyl carrier protein + Acetoacetyl-ACP + CO2  (cytosol)
   Genes: WP_044226853.1 or WP_044231036.1

4. Acetyl-CoA ACP transacylase, EC 2.3.1.86
   Acyl carrier protein + Acetyl-CoA ⇌ Acetyl-ACP + CoA  (cytosol)
   Genes: WP_044226853.1 or WP_044231036.1 or (WP_021930901.1 and WP_044230696.1)

5. Beta-ketoacyl-ACP synthase (2), EC 2.3.1.180
   Acetyl-CoA + H+ + Malonyl-[acyl-carrier protein] → Acetoacetyl-ACP + CO2 + CoA  (cytosol)
   Genes: WP_044226853.1 or WP_044230696.1 or WP_044231036.1

6. Malonyl-ACP decarboxylase, EC 4.1.1.87
   H+ + Malonyl-[acyl-carrier protein] → Acetyl-ACP + CO2  (cytosol)
   Genes: WP_044226853.1 or WP_044231036.1

7. Acyl-CoA dehydrogenase (butanoyl-CoA), EC 1.3.99.3
   Butanoyl-CoA + FAD ⇌ Crotonoyl-CoA + FADH2  (cytosol)
   Genes: WP_044229372.1

8. Acyl-CoA dehydrogenase (hexanoyl-CoA), EC 1.3.99.3
   FAD + Hexanoyl-CoA (n-C6:0CoA) ⇌ FADH2 + Trans-Hex-2-enoyl-CoA  (cytosol)
   Genes: WP_044229372.1

9. Acyl-CoA dehydrogenase (octanoyl-CoA), EC 1.3.99.3
   FAD + Octanoyl-CoA (n-C8:0CoA) ⇌ FADH2 + Trans-Oct-2-enoyl-CoA  (cytosol)
   Genes: WP_044229372.1

10. 3-hydroxyacyl-CoA dehydratase (3-hydroxyoctanoyl-CoA), EC 4.2.1.74
   (S)-3-Hydroxyoctanoyl-CoA ⇌ H2O + Trans-Oct-2-enoyl-CoA  (cytosol)

11. Acyl-CoA dehydrogenase (decanoyl-CoA), EC 1.3.99.3
   Decanoyl-CoA (n-C10:0CoA) + FAD ⇌ Trans-Dec-2-enoyl-CoA + FADH2  (cytosol)
   Genes: WP_044229372.1

12. Acyl-CoA dehydrogenase (tetradecanoyl-CoA), EC 1.3.99.3
   FAD + Tetradecanoyl-CoA (n-C14:0CoA) ⇌ FADH2 + Trans-Tetradec-2-enoyl-CoA  (cytosol)
   Genes: WP_044229372.1

13. Acyl-CoA dehydrogenase (hexadecanoyl-CoA), EC 1.3.99.3
   FAD + Palmitoyl-CoA (n-C16:0CoA) ⇌ FADH2 + Trans-Hexadec-2-enoyl-CoA  (cytosol)
   Genes: WP_044229372.1

14. Acyl-CoA dehydrogenase (octadecanoyl-CoA)
   FAD + Stearoyl-CoA (n-C18:0CoA) ⇌ FADH2 + Trans-Octadec-2-enoyl-CoA  (cytosol)
   Genes: WP_044229372.1

15. 3-cis-2-trans-enoyl-CoA isomerase, EC 5.3.3.8
   Octadecenoyl-CoA (n-C18:1CoA) ⇌ Trans-Octadec-2-enoyl-CoA  (cytosol)

16. CDP-Diacylglycerol pyrophostatase (Ecoli)
   H2O + 0.02 CDPdiacylglycerol (E coli) → CMP + 2 H+ + 0.02 Phosphatidate (E.coli)  (cytosol)

17. CDP-Diacylglycerol synthetase (Ecoli)
   CTP + H+ + 0.02 Phosphatidate (E.coli) ⇌ Diphosphate + 0.02 CDPdiacylglycerol (E coli)  (cytosol)
   Genes: WP_044230770.1

Genes: WP_021931394.1, WP_044230767.1, WP_044229372.1, WP_044226853.1, WP_044231036.1, WP_021930901.1, WP_044230696.1, WP_044230770.1, WP_044225650.1